MapMan bin: Protein homeostasis > ubiquitin-proteasome system > ubiquitin-fold protein conjugation > MUB conjugation
Species: Selaginella moellendorffii
Database: MapMan bin assignment (PLAZA 5.0)
Identifier: 19.2.2.5
Parent bin: Protein homeostasis > ubiquitin-proteasome system > ubiquitin-fold protein conjugation
Child terms with annotated genes: Protein homeostasis > ubiquitin-proteasome system > ubiquitin-fold protein conjugation > MUB conjugation > ubiquitin-fold protein (MUB) (1); Protein homeostasis > ubiquitin-proteasome system > ubiquitin-fold protein conjugation > MUB conjugation > conjugation E2 protein (4)

Protein homeostasis > ubiquitin-proteasome system > ubiquitin-fold protein conjugation > MUB conjugation > ubiquitin-fold protein (MUB) (1):
- SMO119G0451

Protein homeostasis > ubiquitin-proteasome system > ubiquitin-fold protein conjugation > MUB conjugation > conjugation E2 protein (4):
- SMO230G0048
- SMO230G0099
- SMO236G0092
- SMO358G0015
